Organism: Campylobacter portucalensis. Proteins placed by automatic annotation (unreviewed entries).

Sub-pathway: L-valine from pyruvate
Step 1 of 4: acetolactate synthase (EC 2.2.1.6). Genes: ilvN (F1B92_06440, A0A6L5WK30), F1B92_06445 (A0A6L5WLX0)
  2 pyruvate + H(+) = (2S)-2-acetolactate + CO2 [RHEA:25249]
Step 2 of 4: ketol-acid reductoisomerase (NADP(+)) (EC 1.1.1.86); ketol-acid reductoisomerase [NAD(P)(+)] (EC 1.1.1.383). Genes: ilvC (F1B92_06030, A0A6L5WJV9)
  (2R)-2,3-dihydroxy-3-methylbutanoate + NADP(+) = (2S)-2-acetolactate + NADPH + H(+) [RHEA:22068]
  (2R,3R)-2,3-dihydroxy-3-methylpentanoate + NADP(+) = (S)-2-ethyl-2-hydroxy-3-oxobutanoate + NADPH + H(+) [RHEA:13493]
Step 3 of 4: dihydroxy-acid dehydratase (EC 4.2.1.9). Genes: ilvD (F1B92_03240, A0A6L5WGB9)
  (2R)-2,3-dihydroxy-3-methylbutanoate = 3-methyl-2-oxobutanoate + H2O [RHEA:24809]
  (2R,3R)-2,3-dihydroxy-3-methylpentanoate = (S)-3-methyl-2-oxopentanoate + H2O [RHEA:27694]
Step 4 of 4: branched-chain-amino-acid transaminase (EC 2.6.1.42). Genes: ilvE (F1B92_00455, A0A6L5WIN5)
  L-isoleucine + 2-oxoglutarate = (S)-3-methyl-2-oxopentanoate + L-glutamate [RHEA:24801]
  L-valine + 2-oxoglutarate = 3-methyl-2-oxobutanoate + L-glutamate [RHEA:24813]
  L-leucine + 2-oxoglutarate = 4-methyl-2-oxopentanoate + L-glutamate [RHEA:18321]

Pathway: L-valine biosynthesis (amino-acid biosynthesis) in Campylobacter portucalensis.
